# Clade-specific metabolism > Brassicaceae > glucosinolate biosynthesis > methylthioalkylmalate isomerase heterodimer > small subunit

Organism: Lotus japonicus
Source: MapMan bin assignment (PLAZA 5.0)

Genes assigned to this bin (1):
- Lj3g0007947

Identifier: 30.1.1.3.2
Parent bin: Clade-specific metabolism > Brassicaceae > glucosinolate biosynthesis > methylthioalkylmalate isomerase heterodimer
